MapMan bin: Protein modification > phosphorylation > TKL protein kinase superfamily > RLCK-VIII receptor-like protein kinase families
Species: Beta vulgaris subsp. vulgaris
Database: MapMan bin assignment (MapMan store resource 534)
Identifier: 18.4.1.38
Parent bin: Protein modification > phosphorylation > TKL protein kinase superfamily
Child terms with annotated genes: Protein modification > phosphorylation > TKL protein kinase superfamily > RLCK-VIII receptor-like protein kinase families > receptor-like protein kinase (RLCK-VIII) (4); Protein modification > phosphorylation > TKL protein kinase superfamily > RLCK-VIII receptor-like protein kinase families > receptor-like protein kinase (RLCK-VIII-sis) (1)

Protein modification > phosphorylation > TKL protein kinase superfamily > RLCK-VIII receptor-like protein kinase families > receptor-like protein kinase (RLCK-VIII) (4):
- bv3_059830_ctrc
- bv3_059910_csuc
- bv5_101260_mcuq
- bv5_124230_dppk

Protein modification > phosphorylation > TKL protein kinase superfamily > RLCK-VIII receptor-like protein kinase families > receptor-like protein kinase (RLCK-VIII-sis) (1):
bv9_205270_wzdx
